Gluconeogenesis in Rhizoctonia solani 123E

Class: Carbohydrate biosynthesis. Proteins placed by automatic annotation (unreviewed entries).

Member: triose-phosphate isomerase (EC 5.3.1.1). Genes: V565_070420 (A0A074S065)
  D-glyceraldehyde 3-phosphate = dihydroxyacetone phosphate [RHEA:18585]
